Starch and sucrose metabolism in unclassified Ruminococcaceae (metagenomic species pangenome msp_0922)
Subsystem of Gut microbiome atlas model msp_0922, a genome-scale metabolic model of unclassified Ruminococcaceae (metagenomic species pangenome msp_0922). It holds 12 reactions.
The model file names no subsystems; reactions are grouped by the subsystem or pathway that their identifiers have in BiGG, VMH, KEGG or MetaCyc, so a group may be only a fragment of its pathway.

reaction | equation | compartment | EC | gene rule | PMID
rxn00020: beta-D-Glucoside glucohydrolase | H2O + CELB => 2 beta-D-Glucose | cytosol | 3.2.1.21 | - | -
rxn00222: 1,4-beta-D-Glucan glucohydrolase | H2O + CELB => 2 D-Glucose | cytosol | 3.2.1.74, 3.2.1.21 | - | -
rxn08126: Amylomaltase (maltotriose) | Maltose + Amylotriose <=> D-Glucose + Maltotetraose | cytosol | 2.4.1.25 | - | -
rxn08127: Amylomaltase (maltotetraose) | Maltose + Maltotetraose <=> D-Glucose + Maltopentaose | cytosol | 2.4.1.25 | - | -
rxn08128: Amylomaltase (maltopentaose) | Maltose + Maltopentaose <=> D-Glucose + Maltohexaose | cytosol | 2.4.1.25 | - | -
rxn01967: beta-D-Glucose 1-phosphate 1,6-phosphomutase | beta-D-Glucose 1-phosphate <=> beta-D-Glucose 6-phosphate | cytosol | 5.4.2.6 | - | -
rxn02760: Sucrose 6-phosphate fructohydrolase | H2O + 6-Phosphosucrose => D-glucose-6-phosphate + D-Fructose | cytosol | 3.2.1.26 | - | -
rxn06096: 1,4-alpha-D-Glucan:orthophosphate alpha-D-glucosyltransferase | Phosphate + H+ + Starch <=> Glucose-1-phosphate + Amylose | cytosol | 2.4.1.1 | - | -
rxn00695: ATP:alpha-D-glucose-1-phosphate adenyltransferase | ATP + Glucose-1-phosphate <=> PPi + ADPglucose | cytosol | 2.7.7.27 | - | -
rxn06403: D-Glucoside glucohydrolase | H2O + D-Glucoside => D-Glucose + ROH | cytosol | 3.2.1.21 | - | -
rxn06097: 1,4-alpha-D-Glucan maltohydrolase | Starch => 4 D-Glucose + Maltose | cytosol | 3.2.1.2 | - | -
rxn00022: alpha-D-Glucoside glucohydrolase | H2O + Maltose => 2 D-Glucose | cytosol | 3.2.1.20 | - | -